Path2Models BMID000000141780: Glycolysis / Gluconeogenesis
Organism: Botryotinia fuckeliana (strain B05.10)
41 reactions and 44 genes.
The model assigns no subsystems; reactions are grouped by the KEGG pathway of their KEGG reaction, so a group may be only a fragment of its pathway. Arrows are two-way because the pipeline did not curate directions.

- D-fructofuranose 1,6-bisphosphate(4-) <-> D-glyceraldehyde 3-phosphate + glycerone phosphate in the intracellular. D-fructose-1,6-bisphosphate D-glyceraldehyde-3-phosphate-lyase (glycerone-phosphate-forming) (EC 4.1.2.13), encoded by Bcfba1 or BCIN_07g03760.
- H(+) + NADH(2-) + 3-phosphonato-D-glyceroyl phosphate(4-) <-> D-glyceraldehyde 3-phosphate + NAD(+) + phosphate in the intracellular. D-glyceraldehyde-3-phosphate:NAD+ oxidoreductase (phosphorylating) (EC 1.2.1.12, 1.2.1.13, 1.2.1.59), encoded by BCIN_09g05560 or BCIN_15g02120.
- glycerone phosphate <-> D-glyceraldehyde 3-phosphate in the intracellular. D-glyceraldehyde-3-phosphate aldose-ketose-isomerase (EC 5.3.1.1), encoded by BCIN_08g05220.
- H(+) + 3-phosphonato-D-glyceroyl phosphate(4-) + NADPH <-> NADP(+) + D-glyceraldehyde 3-phosphate + phosphate in the intracellular. D-glyceraldehyde-3-phosphate:NADP+ oxidoreductase (phosphorylating) (EC 1.2.1.13, 1.2.1.59), encoded by BCIN_09g05560 or BCIN_15g02120.
- H2O + NADP(+) + acetaldehyde <-> 2 H(+) + acetate + NADPH in the intracellular. Acetaldehyde:NADP+ oxidoreductase (EC 1.2.1.3, 1.2.1.4, 1.2.1.5), encoded by BCIN_03g01130 or BCIN_13g05810.
- H2O + acetaldehyde + NAD(+) <-> 2 H(+) + NADH(2-) + acetate in the intracellular. Acetaldehyde:NAD+ oxidoreductase (EC 1.17.1.4, 1.2.1.18, 1.2.1.19, 1.2.1.21, 1.2.1.22, 1.2.1.24, 1.2.1.28, 1.2.1.3, 1.2.1.31, 1.2.1.32, 1.2.1.36, 1.2.1.39, 1.2.1.41, 1.2.1.46, 1.2.1.47, 1.2.1.48, 1.2.1.5, 1.2.1.69, 1.2.1.8, 1.5.1.12), encoded by BCIN_13g05810 or BCIN_03g01130.
- diphosphate(3-) + AMP + acetyl-CoA(4-) <-> CoA + acetate + ATP in the intracellular. Acetate:CoA ligase (AMP-forming) (EC 6.2.1.1), encoded by BCIN_09g02790.
- CoA + acetate + ATP <-> acetyl-CoA(4-) + ADP + phosphate in the intracellular. Acetate:CoA ligase (ADP-forming) (EC 6.2.1.13), encoded by BCIN_09g02790.
- dihydrolipoylprotein + acetyl-CoA(4-) <-> CoA + [Dihydrolipoyllysine-residue acetyltransferase] S-acetyldihydrolipoyllysine in the intracellular. acetyl-CoA:enzyme N6-(dihydrolipoyl)lysine S-acetyltransferase (EC 2.3.1.12), encoded by Bclat1 or BCIN_07g01890 or Bcpdb1 or BCIN_02g06580 or BCIN_02g06400.
- H(+) + [Dihydrolipoyllysine-residue acetyltransferase] S-acetyldihydrolipoyllysine + Thiamine diphosphate <-> 2-Hydroxyethyl-ThPP + Enzyme N6-(lipoyl)lysine in the intracellular. R03270 (EC 1.2.4.1), encoded by BCIN_07g01890 or Bcpdb1 or BCIN_02g06580 or BCIN_02g06400 or Bclat1.
- H(+) + acetaldehyde + Thiamine diphosphate <-> 2-Hydroxyethyl-ThPP in the intracellular. R00755 (EC 4.1.1.1), encoded by BCIN_02g06580.
- H(+) + H(+) + pyruvate + Thiamine diphosphate <-> CO(2) + 2-Hydroxyethyl-ThPP in the intracellular. pyruvate:thiamin diphosphate acetaldehydetransferase (decarboxylating) (EC 1.2.4.1, 2.2.1.6, 4.1.1.1), encoded by BCIN_02g06580 or BCIN_07g01890 or Bcpdb1 or Bcilv6 or BCIN_11g03040 or BCIN_02g06400 or Bclat1.
- CO(2) + ADP + phosphoenolpyruvate <-> ATP + oxaloacetate in the intracellular. ATP:oxaloacetate carboxy-lyase (transphosphorylating;phosphoenolpyruvate-forming) (EC 4.1.1.49), encoded by Bcpck1.
- H(+) + oxaloacetate + GTP <-> CO(2) + GDP(2-) + phosphoenolpyruvate in the intracellular. GTP:oxaloacetate carboxy-lyase (adding GTP;phosphoenolpyruvate-forming) (EC 4.1.1.32), encoded by Bcpck1.
- H(+) + CO(2) + reduced ferredoxin + acetyl-CoA(4-) <-> CoA + oxidized ferredoxin + pyruvate in the intracellular. pyruvate:ferredoxin 2-oxidoreductase (CoA-acetylating) (EC 1.2.7.-, 1.2.7.1), encoded by BCIN_07g01890 or Bcpdb1 or BCIN_02g06400 or Bclat1.
- pyruvate + ATP <-> H(+) + ADP + phosphoenolpyruvate in the intracellular. ATP:pyruvate 2-O-phosphotransferase (EC 2.7.1.40), encoded by Bcpic7.
- H2O + phosphoenolpyruvate <-> 2-phospho-D-glycerate in the intracellular. 2-phospho-D-glycerate hydro-lyase (phosphoenolpyruvate-forming) (EC 4.2.1.11), encoded by Bcenol1.
- 3-phospho-D-glycerate <-> 2-phospho-D-glycerate in the intracellular. 2-Phospho-D-glycerate 2,3-phosphomutase (EC 5.4.2.1, 5.4.2.4), encoded by BCIN_04g05860 or Bcshb17 or BCIN_02g06270.
- H(+) + CO(2) + phosphoenolpyruvate + IDP <-> ITP(3-) + oxaloacetate in the intracellular. ITP:oxaloacetate carboxy-lyase (adding ITP; phosphoenolpyruvate-forming) (EC 4.1.1.32, 4.1.1.49), encoded by Bcpck1.
- H(+) + NADH(2-) + pyruvate <-> (S)-lactate + NAD(+) in the intracellular. (S)-Lactate:NAD+ oxidoreductase (EC 1.1.1.27), encoded by BCIN_03g03270 or Bccyb2.
- H(+) + NADH(2-) + acetaldehyde <-> ethanol + NAD(+) in the intracellular. ethanol:NAD+ oxidoreductase (EC 1.1.1.1, 1.1.1.6, 1.1.1.71, 1.1.1.78), encoded by BCIN_13g05580 or BCIN_01g02880 or BCIN_03g04540 or BCIN_10g05550.
- H(+) + NADPH + acetaldehyde <-> ethanol + NADP(+) in the intracellular. Ethanol:NADP+ oxidoreductase (EC 1.1.1.1, 1.1.1.184, 1.1.1.191, 1.1.1.2, 1.1.1.21, 1.1.1.215, 1.1.1.263, 1.1.1.265, 1.1.1.283, 1.1.1.71, 1.1.1.72, 1.1.1.79, 1.1.1.91), encoded by BCIN_03g04540 or BCIN_10g05550 or BCIN_13g05580 or BCIN_01g02880.
- 2 H(+) + 2 ferrocytochrome c + acetaldehyde <-> 2 ferricytochrome c + ethanol in the intracellular. ethanol:cytochrome c oxidoreductase (EC 1.1.2.8), encoded by BCIN_03g04540 or BCIN_13g05580 or BCIN_10g05550 or BCIN_01g02880.
- 2 H(+) + 2 a reduced cytochrome cL + acetaldehyde <-> ethanol + 2 Cytochrome cL in the intracellular. ethanol:cytochrome c oxidoreductase (EC 1.1.2.7), encoded by BCIN_03g04540 or BCIN_13g05580 or BCIN_10g05550 or BCIN_01g02880.
- H(+) + NADH(2-) + Enzyme N6-(lipoyl)lysine <-> dihydrolipoylprotein + NAD(+) in the intracellular. enzyme N6-(dihydrolipoyl)lysine:NAD+ oxidoreductase (EC 1.8.1.4), encoded by BCIN_02g06400 or Bckgd2 or Bckgd1 or BCIN_11g04250 or BCIN_13g01430 or BC1G_04320 or BCIN_13g03020 or BCIN_07g01890 or Bcpdb1 or BCIN_02g06580 or Bclat1.
- H(+) + D-fructofuranose 1,6-bisphosphate(4-) + ADP <-> ATP + beta-D-fructofuranose 6-phosphate(2-) in the intracellular. ATP:D-fructose-6-phosphate 1-phosphotransferase (EC 2.7.1.11), encoded by BCIN_08g06300 or Bcfbp1.
- H2O + D-fructofuranose 1,6-bisphosphate(4-) <-> beta-D-fructofuranose 6-phosphate(2-) + phosphate in the intracellular. D-Fructose-1,6-bisphosphate 1-phosphohydrolase (EC 3.1.3.11), encoded by Bcfbp1 or BCIN_08g06300.
- beta-D-fructofuranose 6-phosphate(2-) <-> alpha-D-glucose 6-phosphate(2-) in the intracellular. alpha-D-Glucose 6-phosphate ketol-isomerase (EC 5.3.1.9), encoded by Bcpgi1.
- alpha-D-glucose 6-phosphate(2-) <-> alpha-D-glucose 1-phosphate(2-) in the intracellular. alpha-D-Glucose 1-phosphate 1,6-phosphomutase (EC 5.4.2.10, 5.4.2.2, 5.4.2.5, 5.4.2.6, 5.4.2.8), encoded by BCIN_11g02490.
- alpha-D-glucose 6-phosphate(2-) <-> beta-D-glucose 6-phosphate(2-) in the intracellular. alpha-D-Glucose 6-phosphate ketol-isomerase (EC 5.1.3.15, 5.3.1.9), encoded by Bcpgi1 or BCIN_01g07070.
- beta-D-fructofuranose 6-phosphate(2-) <-> beta-D-glucose 6-phosphate(2-) in the intracellular. D-glucose-6-phosphate aldose-ketose-isomerase (EC 5.3.1.9), encoded by Bcpgi1.
- H(+) + beta-D-glucose 6-phosphate(2-) + ADP <-> beta-D-glucose + ATP in the intracellular. ATP:beta-D-glucose 6-phosphotransferase (EC 2.7.1.1, 2.7.1.2), encoded by BCIN_01g09990 or Bchxk or Bcglk.
- beta-D-glucose <-> alpha-D-glucose in the intracellular. D-glucose 1-epimerase (EC 5.1.3.3), encoded by BCIN_04g04830 or BCIN_02g07210.
- H(+) + alpha-D-glucose 6-phosphate(2-) + ADP <-> ATP + alpha-D-glucose in the intracellular. ATP:alpha-D-glucose 6-phosphotransferase (EC 2.7.1.1, 2.7.1.2), encoded by BCIN_01g09990 or Bchxk or Bcglk.
- H2O + alpha-D-glucose 6-phosphate(2-) <-> phosphate + alpha-D-glucose in the intracellular. alpha-D-Glucose 6-phosphate phosphohydrolase (EC 3.1.3.9), encoded by BCIN_01g09990 or Bchxk or Bcglk.
- an oligophosphate + alpha-D-glucose <-> an oligophosphate + alpha-D-glucose 6-phosphate(2-) in the intracellular. Polyphosphate:D-glucose 6-phosphotransferase (EC 2.7.1.63), encoded by BCIN_01g09990 or Bchxk or Bcglk.
- beta-D-glucose + an oligophosphate <-> an oligophosphate + beta-D-glucose 6-phosphate(2-) in the intracellular. Polyphosphate:D-glucose 6-phosphotransferase (EC 2.7.1.63), encoded by BCIN_01g09990 or Bchxk or Bcglk.
- H(+) + AMP + beta-D-glucose 6-phosphate(2-) <-> beta-D-glucose + ADP in the intracellular. ADP:D-glucose 6-phosphotransferase (EC 2.7.1.147), encoded by BCIN_01g09990 or Bchxk or Bcglk.
- H(+) + AMP + alpha-D-glucose 6-phosphate(2-) <-> ADP + alpha-D-glucose in the intracellular. ADP:D-glucose 6-phosphotransferase (EC 2.7.1.147), encoded by BCIN_01g09990 or Bchxk or Bcglk.
- H(+) + AMP + D-fructofuranose 1,6-bisphosphate(4-) <-> ADP + beta-D-fructofuranose 6-phosphate(2-) in the intracellular. ADP:D-fructose-6-phosphate 1-phosphotransferase (EC 2.7.1.146), encoded by Bcfbp1 or BCIN_08g06300.
- 3-phosphonato-D-glyceroyl phosphate(4-) + ADP <-> 3-phospho-D-glycerate + ATP in the intracellular. ATP:3-phospho-D-glycerate 1-phosphotransferase (EC 2.7.2.3), encoded by Bcpgk1.